Hydrogen sulfide biosynthesis in Diaporthe ampelina

Class: Sulfur metabolism. Proteins placed by automatic annotation (unreviewed entries).

Sub-pathway: sulfite from sulfate
Step 1 of 3: sulfate adenylyltransferase (EC 2.7.7.4); adenylyl-sulfate kinase (EC 2.7.1.25). Genes: MET3 (UCDDA912_g08624, A0A0G2H875)
  sulfate + ATP + H(+) = adenosine 5'-phosphosulfate + diphosphate [RHEA:18133]
  adenosine 5'-phosphosulfate + ATP = 3'-phosphoadenylyl sulfate + ADP + H(+) [RHEA:24152]
Step 2 of 3: adenylyl-sulfate kinase (EC 2.7.1.25). Genes: UCDDA912_g02827 (A0A0G2FT54)
  adenosine 5'-phosphosulfate + ATP = 3'-phosphoadenylyl sulfate + ADP + H(+) [RHEA:24152]
